Isopentenyl diphosphate biosynthesis via DXP pathway in Streptomyces chartreusis NRRL 3882

Class: Isoprenoid biosynthesis. Proteins placed by automatic annotation (unreviewed entries).

Sub-pathway: isopentenyl diphosphate from 1-deoxy-D-xylulose 5-phosphate
Step 1 of 6: 1-deoxy-D-xylulose-5-phosphate reductoisomerase (EC 1.1.1.267). Genes: dxr (SCNRRL3882_2155, A0A2N9B5Q5)
  2-C-methyl-D-erythritol 4-phosphate + NADP(+) = 1-deoxy-D-xylulose 5-phosphate + NADPH + H(+) [RHEA:13717]
Step 2 of 6: 2-C-methyl-D-erythritol 4-phosphate cytidylyltransferase (EC 2.7.7.60). Genes: ispD (SCNRRL3882_4377, A0A2N9BC25), ispD2 (SCNRRL3882_5339, A0A2N9BEX6)
  2-C-methyl-D-erythritol 4-phosphate + CTP + H(+) = 4-CDP-2-C-methyl-D-erythritol + diphosphate [RHEA:13429]
Step 3 of 6: 4-(cytidine 5'-diphospho)-2-C-methyl-D-erythritol kinase (EC 2.7.1.148). Genes: ispE (SCNRRL3882_4717, A0A2N9BD22)
  4-CDP-2-C-methyl-D-erythritol + ATP = 4-CDP-2-C-methyl-D-erythritol 2-phosphate + ADP + H(+) [RHEA:18437]
Step 4 of 6: 2-C-methyl-D-erythritol 2,4-cyclodiphosphate synthase (EC 4.6.1.12). Genes: ispF (SCNRRL3882_4378, A0A2N9BC45)
  4-CDP-2-C-methyl-D-erythritol 2-phosphate = 2-C-methyl-D-erythritol 2,4-cyclic diphosphate + CMP [RHEA:23864]
Step 5 of 6: (E)-4-hydroxy-3-methylbut-2-enyl-diphosphate synthase (flavodoxin) (EC 1.17.7.3). Genes: ispG_1 (SCNRRL3882_1085, A0A2N9B2N8), ispG_2 (SCNRRL3882_2153, A0A2N9B5Q9)
  (2E)-4-hydroxy-3-methylbut-2-enyl diphosphate + oxidized [flavodoxin] + H2O + 2 H(+) = 2-C-methyl-D-erythritol 2,4-cyclic diphosphate + reduced [flavodoxin] [RHEA:43604]
Step 6 of 6: 4-hydroxy-3-methylbut-2-enyl diphosphate reductase (EC 1.17.7.4). Genes: ispH (SCNRRL3882_2808, A0A2N9B7L3)
  dimethylallyl diphosphate + 2 oxidized [2Fe-2S]-[ferredoxin] + H2O = (2E)-4-hydroxy-3-methylbut-2-enyl diphosphate + 2 reduced [2Fe-2S]-[ferredoxin] + 2 H(+) [RHEA:24825]
  isopentenyl diphosphate + 2 oxidized [2Fe-2S]-[ferredoxin] + H2O = (2E)-4-hydroxy-3-methylbut-2-enyl diphosphate + 2 reduced [2Fe-2S]-[ferredoxin] + 2 H(+) [RHEA:24488]
